One subsystem of 2754044.3 (emmamglass/ProbioticsAndWomensHealth), a genome-scale metabolic model of Centipeda timonae: 3 reactions.
The model file names no subsystems; reactions are grouped by the subsystem or pathway that their identifiers have in BiGG, VMH, KEGG or MetaCyc, so a group may be only a fragment of its pathway.

reaction | equation | compartment | EC | gene rule | PMID
Acyl-Coa:Sn-Glycerol-3-Phosphate 1-O-Acyltransferase | Glycerol-3-phosphate + strcoa ⇌ CoA + 1-octadecanoyl-sn-glycerol 3-phosphate | cytosol | 2.3.1.15 | - | -
1-Acylglycerolphosphate Acyltransferase | strcoa + 1-octadecanoyl-sn-glycerol 3-phosphate ⇌ (2R)-2,3-bis(octadecanoyloxy)propyl phosphate + CoA | cytosol | 2.3.1.51 | - | -
Cytidine Diphosphoglyceride Pyrophosphorylase | CTP + (2R)-2,3-bis(octadecanoyloxy)propyl phosphate ⇌ CDP-1,2-dioctadecanoylglycerol + PPi | cytosol | 2.7.7.41 | - | -

Subsystem: superpathway of phospholipid biosynthesis I (bacteria)